Multi-process regulation > calcium-dependent signalling > CBL-CIPK calcium sensor and kinase complex
Chenopodium quinoa, MapMan bin assignment (PLAZA 5.0)

Identifier: 27.7.6
Parent bin: Multi-process regulation > calcium-dependent signalling
Child terms with annotated genes: Multi-process regulation > calcium-dependent signalling > CBL-CIPK calcium sensor and kinase complex > calcium sensor (CBL) (17); Multi-process regulation > calcium-dependent signalling > CBL-CIPK calcium sensor and kinase complex > CBL-dependent protein kinase (CIPK) (35)

Multi-process regulation > calcium-dependent signalling > CBL-CIPK calcium sensor and kinase complex > calcium sensor (CBL) (17):
AUR62019855 LOC110732428 LOC110722704 LOC110707030 AUR62035680 AUR62036054 LOC110730283 AUR62037340 AUR62010856 AUR62010857 AUR62042203 AUR62009157 AUR62023458 LOC110714444 AUR62019400 AUR62022068 LOC110728646

Multi-process regulation > calcium-dependent signalling > CBL-CIPK calcium sensor and kinase complex > CBL-dependent protein kinase (CIPK) (35):
AUR62006359 AUR62009725 AUR62009727 AUR62012355 AUR62012477 AUR62012824 AUR62020791 AUR62021832 AUR62022521 AUR62023980 AUR62029970 AUR62030835 AUR62031224 AUR62031603 AUR62035950 AUR62036220 AUR62039991 AUR62040297 AUR62043637 AUR62044361 LOC110681836 LOC110684655 LOC110690643 LOC110690646 LOC110691326
LOC110702519 LOC110712116 LOC110714642 LOC110717765 LOC110728511 LOC110730916 LOC110731640 LOC110731785 LOC110739965 LOC110740303
